730.57 (emmamglass/PATHGENN): Lysine biosynthesis
Organism: Pseudactinobacillus ducreyi
10 reactions and 13 genes.
The model file names no subsystems; reactions are grouped by the subsystem or pathway that their identifiers have in BiGG, VMH, KEGG or MetaCyc, so a group may be only a fragment of its pathway.
The model names genes by KEGG entries, such as aat:D11S_1246. These are probably homologs, not this organism's own genes.

1. Succinyl-Coa:2,3,4,5-Tetrahydropyridine-2,6-Dicarboxylate N-Succinyltransferase, EC 2.3.1.117
   Succinyl-CoA + tetrahydrodipicolinate + H2O <-> N-Succinyl-L-2-amino-6-oxopimelate + CoA  (cytosol)
   Genes: aat:D11S_1246

2. N-Succinyl-L-2,6-Diaminoheptanedioate:2-Oxoglutarate Amino-Transferase, EC 2.6.1.17
   2-Oxoglutarate + N-Succinyl-L-2,6-diaminopimelate <-> L-Glutamate + N-Succinyl-L-2-amino-6-oxopimelate  (cytosol)
   Genes: hdu:HD_0892

3. 2-Aminoadipic Aminotransferase, EC 2.6.1.39
   L-2-Aminoadipate + 2-Oxoglutarate <-> 2-Oxoadipate + L-Glutamate  (cytosol)
   Genes: cfm:BJL90_18620 or bsy:I653_04775

4. N-Succinyl-LL-2,6-diaminoheptanedioate amidohydrolase, EC 3.5.1.18
   N-Succinyl-L-2,6-diaminopimelate + H2O <-> Succinate + LL-2,6-Diaminopimelate  (cytosol)
   Genes: hdu:HD_0642

5. DAPE, EC 5.1.1.7
   LL-2,6-Diaminopimelate <-> meso-2,6-Diaminopimelate  (cytosol)
   Genes: hdu:HD_0026

6. DAP-decarboxylase, EC 4.1.1.20
   H+ + meso-2,6-Diaminopimelate -> L-Lysine + CO2  (cytosol)
   Genes: hdu:HD_0036

7. Udp-N-Acetylmuramoyl-L-Alanyl-D-Glutamate:(L)-Meso-2,6-Diaminoheptanedioate Gamma-Ligase (Adp-Forming), EC 6.3.2.13
   UDP-N-acetylmuramoyl-L-alanyl-D-glutamate + ATP + meso-2,6-Diaminopimelate -> UDP-N-acetylmuramoyl-L-alanyl-D-gamma-glutamyl-meso-2-6-diaminopimelate + ADP + Phosphate + H+  (cytosol)
   Genes: hdu:HD_0242

8. UDP-N-acetylmuramoyl-L-alanyl-D-glutamyl-meso-2,6-diaminopimeloyl-D-alanyl-D-alanine synthetase, EC 6.3.2.10, 6.3.2.15
   Ala-Ala + UDP-N-acetylmuramoyl-L-alanyl-D-gamma-glutamyl-meso-2-6-diaminopimelate + ATP <-> UDP-N-acetylmuramoyl-L-alanyl-D-glutamyl-6-carboxy-L-lysyl-D-alanyl- D-alanine + ADP + Phosphate + H+  (cytosol)
   Genes: halk:CUU95_12670 or kim:G3T16_04170 or hmo:HM1_1592 or hdu:HD_0243

9. (S)-2,3,4,5-tetrahydropyridine-2,6-dicarboxylate:NAD(P)+ oxidoreductase, EC 1.3.1.26
   NAD + tetrahydrodipicolinate <-> Dihydrodipicolinate + NADH + H+  (cytosol)
   Genes: hdu:HD_1398

10. (S)-2,3,4,5-tetrahydropyridine-2,6-dicarboxylate:NAD(P)+ oxidoreductase, EC 1.3.1.26
   NADP + tetrahydrodipicolinate <-> NADPH + H+ + Dihydrodipicolinate  (cytosol)
   Genes: hdu:HD_1398